IMP biosynthesis via de novo pathway in Planococcus halotolerans

Class: Purine metabolism. Proteins placed by automatic annotation (unreviewed entries).

Sub-pathway: IMP from 5-formamido-1-(5-phospho-D-ribosyl)imidazole-4-carboxamide
Step 1 of 1: IMP cyclohydrolase (EC 3.5.4.10); phosphoribosylaminoimidazolecarboxamide formyltransferase (EC 2.1.2.3). Genes: purH (DP120_17510, A0A365KIY1)
  IMP + H2O = 5-formamido-1-(5-phospho-D-ribosyl)imidazole-4-carboxamide [RHEA:18445]
  (6R)-10-formyltetrahydrofolate + 5-amino-1-(5-phospho-beta-D-ribosyl)imidazole-4-carboxamide = 5-formamido-1-(5-phospho-D-ribosyl)imidazole-4-carboxamide + (6S)-5,6,7,8-tetrahydrofolate [RHEA:22192]

Sub-pathway: N(1)-(5-phospho-D-ribosyl)glycinamide from 5-phospho-alpha-D-ribose 1-diphosphate
Step 1 of 2: amidophosphoribosyltransferase (EC 2.4.2.14). Genes: purF (DP120_17495, A0A365KJ73)
  5-phospho-beta-D-ribosylamine + L-glutamate + diphosphate = 5-phospho-alpha-D-ribose 1-diphosphate + L-glutamine + H2O [RHEA:14905]
Step 2 of 2: phosphoribosylamine--glycine ligase (EC 6.3.4.13). Genes: purD (DP120_17515, A0A365KIX0)
  5-phospho-beta-D-ribosylamine + glycine + ATP = N(1)-(5-phospho-beta-D-ribosyl)glycinamide + ADP + phosphate + H(+) [RHEA:17453]

Sub-pathway: N(2)-formyl-N(1)-(5-phospho-D-ribosyl)glycinamide from N(1)-(5-phospho-D-ribosyl)glycinamide (10-formyl THF route)
Step 1 of 1: phosphoribosylglycinamide formyltransferase 1 (EC 2.1.2.2). Genes: purN (DP120_17505, A0A365KIX1)
  N(1)-(5-phospho-beta-D-ribosyl)glycinamide + (6R)-10-formyltetrahydrofolate = N(2)-formyl-N(1)-(5-phospho-beta-D-ribosyl)glycinamide + (6S)-5,6,7,8-tetrahydrofolate + H(+) [RHEA:15053]

Sub-pathway: 5-amino-1-(5-phospho-D-ribosyl)imidazole from N(2)-formyl-N(1)-(5-phospho-D-ribosyl)glycinamide
Step 1 of 2: phosphoribosylformylglycinamidine synthase (EC 6.3.5.3). Genes: purL (DP120_17490, A0A365KIW6), purS (DP120_17480, A0A365KJ71)
  N(2)-formyl-N(1)-(5-phospho-beta-D-ribosyl)glycinamide + L-glutamine + ATP + H2O = 2-formamido-N(1)-(5-O-phospho-beta-D-ribosyl)acetamidine + L-glutamate + ADP + phosphate + H(+) [RHEA:17129]
Step 1 of 2: phosphoribosylformylglycinamidine synthase (EC 6.3.5.3); glutaminase (EC 3.5.1.2). Genes: purQ (DP120_17485, A0A365KIX8)
  N(2)-formyl-N(1)-(5-phospho-beta-D-ribosyl)glycinamide + L-glutamine + ATP + H2O = 2-formamido-N(1)-(5-O-phospho-beta-D-ribosyl)acetamidine + L-glutamate + ADP + phosphate + H(+) [RHEA:17129]
  L-glutamine + H2O = L-glutamate + NH4(+) [RHEA:15889]
Step 2 of 2: phosphoribosylformylglycinamidine cyclo-ligase (EC 6.3.3.1). Genes: purM (DP120_17500, A0A365KJ69)
  2-formamido-N(1)-(5-O-phospho-beta-D-ribosyl)acetamidine + ATP = 5-amino-1-(5-phospho-beta-D-ribosyl)imidazole + ADP + phosphate + H(+) [RHEA:23032]

Sub-pathway: 5-amino-1-(5-phospho-D-ribosyl)imidazole-4-carboxylate from 5-amino-1-(5-phospho-D-ribosyl)imidazole (N5-CAIR route)
Step 1 of 2: 5-(carboxyamino)imidazole ribonucleotide synthase (EC 6.3.4.18). Genes: purK (DP120_17465, A0A365KK66)
  5-amino-1-(5-phospho-beta-D-ribosyl)imidazole + hydrogencarbonate + ATP = 5-carboxyamino-1-(5-phospho-D-ribosyl)imidazole + ADP + phosphate + 2 H(+) [RHEA:19317]
Step 2 of 2: 5-(carboxyamino)imidazole ribonucleotide mutase (EC 5.4.99.18). Genes: purE (DP120_17460, A0A365KIV5)
  5-carboxyamino-1-(5-phospho-D-ribosyl)imidazole + H(+) = 5-amino-1-(5-phospho-D-ribosyl)imidazole-4-carboxylate [RHEA:13193]

Sub-pathway: 5-amino-1-(5-phospho-D-ribosyl)imidazole-4-carboxamide from 5-amino-1-(5-phospho-D-ribosyl)imidazole-4-carboxylate
Step 1 of 2: phosphoribosylaminoimidazolesuccinocarboxamide synthase (EC 6.3.2.6). Genes: purC (DP120_17475, A0A365KIZ3)
  5-amino-1-(5-phospho-D-ribosyl)imidazole-4-carboxylate + L-aspartate + ATP = (2S)-2-[5-amino-1-(5-phospho-beta-D-ribosyl)imidazole-4-carboxamido]succinate + ADP + phosphate + 2 H(+) [RHEA:22628]
Step 2 of 2: adenylosuccinate lyase (EC 4.3.2.2). Genes: DP120_17470 (A0A365KIW8)
  N(6)-(1,2-dicarboxyethyl)-AMP = fumarate + AMP [RHEA:16853]
  (2S)-2-[5-amino-1-(5-phospho-beta-D-ribosyl)imidazole-4-carboxamido]succinate = 5-amino-1-(5-phospho-beta-D-ribosyl)imidazole-4-carboxamide + fumarate [RHEA:23920]
